Organism: Vibrio tapetis subsp. tapetis. Proteins placed by automatic annotation (unreviewed entries).

Sub-pathway: IMP from hypoxanthine
Step 1 of 1: hypoxanthine phosphoribosyltransferase (EC 2.4.2.8). Genes: hpt (VTAP4600_A0262, A0A2N8Z8K3)
  IMP + diphosphate = hypoxanthine + 5-phospho-alpha-D-ribose 1-diphosphate [RHEA:17973]
  GMP + diphosphate = guanine + 5-phospho-alpha-D-ribose 1-diphosphate [RHEA:25424]

Sub-pathway: IMP from inosine
Step 1 of 1: inosine kinase (EC 2.7.1.73). Genes: gsk (VTAP4600_A1074, A0A2N8ZB03)
  inosine + ATP = IMP + ADP + H(+) [RHEA:21140]
  guanosine + ATP = GMP + ADP + H(+) [RHEA:27710]
Step 1 of 1: inosine kinase (EC 2.7.1.73). Genes: gsk (VTAP4600_B1144, A0A2N8ZLH9)
  guanosine + ATP = GMP + ADP + H(+) [RHEA:27710]
  inosine + ATP = IMP + ADP + H(+) [RHEA:21140]

Pathway: IMP biosynthesis via salvage pathway (purine metabolism) in Vibrio tapetis subsp. tapetis.
